AGORA2 Bradyrhizobium japonicum E109: Fatty acid synthesis (part 3 of 3)
Organism: Bradyrhizobium japonicum E109
151 reactions and 98 genes.

119. 3-hydroxyacyl-CoA ((R)-3-hydroxybutanoyl-CoA), EC 4.2.1.55
   (R)-3-hydroxybutanoyl-CoA(4-) <=> crotonoyl-CoA(4-) + Water  (cytosol)
   Genes: Bradyrhizobium_japonicum_E109__.RAST.CDS.5507
   MetaNetX MNXR154

120. 3-hydroxyacyl-CoA dehydratase (3-hydroxybutanoyl-CoA), EC 4.2.1.17
   (S)-3-hydroxybutanoyl-CoA(4-) <=> crotonoyl-CoA(4-) + Water  (cytosol)
   Genes: Bradyrhizobium_japonicum_E109__.RAST.CDS.157 or Bradyrhizobium_japonicum_E109__.RAST.CDS.8771 or Bradyrhizobium_japonicum_E109__.RAST.CDS.7734 or Bradyrhizobium_japonicum_E109__.RAST.CDS.7111 or Bradyrhizobium_japonicum_E109__.RAST.CDS.160 or Bradyrhizobium_japonicum_E109__.RAST.CDS.3803 or Bradyrhizobium_japonicum_E109__.RAST.CDS.7468 or Bradyrhizobium_japonicum_E109__.RAST.CDS.7234 or Bradyrhizobium_japonicum_E109__.RAST.CDS.8796 or Bradyrhizobium_japonicum_E109__.RAST.CDS.4969 or Bradyrhizobium_japonicum_E109__.RAST.CDS.7120 or Bradyrhizobium_japonicum_E109__.RAST.CDS.7961 or Bradyrhizobium_japonicum_E109__.RAST.CDS.7117 or Bradyrhizobium_japonicum_E109__.RAST.CDS.3597 or Bradyrhizobium_japonicum_E109__.RAST.CDS.541 or Bradyrhizobium_japonicum_E109__.RAST.CDS.3835 or Bradyrhizobium_japonicum_E109__.RAST.CDS.3843 or Bradyrhizobium_japonicum_E109__.RAST.CDS.131 or Bradyrhizobium_japonicum_E109__.RAST.CDS.1311 or Bradyrhizobium_japonicum_E109__.RAST.CDS.8913 or Bradyrhizobium_japonicum_E109__.RAST.CDS.2512 or Bradyrhizobium_japonicum_E109__.RAST.CDS.4354 or Bradyrhizobium_japonicum_E109__.RAST.CDS.7450 or Bradyrhizobium_japonicum_E109__.RAST.CDS.1275
   MetaNetX MNXR1863

121. 2-Methylprop-2-enoyl-CoA (2-Methylbut-2-enoyl-CoA), EC 4.2.1.17
   2-methylcrotonoyl-CoA(4-) + Water <=> (2S,3S)-3-hydroxy-2-methylbutanoyl-CoA(4-)  (cytosol)
   Genes: (Bradyrhizobium_japonicum_E109__.RAST.CDS.7117 or Bradyrhizobium_japonicum_E109__.RAST.CDS.3597 or Bradyrhizobium_japonicum_E109__.RAST.CDS.541 or Bradyrhizobium_japonicum_E109__.RAST.CDS.3843 or Bradyrhizobium_japonicum_E109__.RAST.CDS.3835 or Bradyrhizobium_japonicum_E109__.RAST.CDS.131 or Bradyrhizobium_japonicum_E109__.RAST.CDS.1311 or Bradyrhizobium_japonicum_E109__.RAST.CDS.8913 or Bradyrhizobium_japonicum_E109__.RAST.CDS.2512 or Bradyrhizobium_japonicum_E109__.RAST.CDS.4354 or Bradyrhizobium_japonicum_E109__.RAST.CDS.7450 or Bradyrhizobium_japonicum_E109__.RAST.CDS.1275 or Bradyrhizobium_japonicum_E109__.RAST.CDS.157 or Bradyrhizobium_japonicum_E109__.RAST.CDS.8771 or Bradyrhizobium_japonicum_E109__.RAST.CDS.7734 or Bradyrhizobium_japonicum_E109__.RAST.CDS.7111 or Bradyrhizobium_japonicum_E109__.RAST.CDS.160 or Bradyrhizobium_japonicum_E109__.RAST.CDS.3803 or Bradyrhizobium_japonicum_E109__.RAST.CDS.7468 or Bradyrhizobium_japonicum_E109__.RAST.CDS.7234 or Bradyrhizobium_japonicum_E109__.RAST.CDS.8796 or Bradyrhizobium_japonicum_E109__.RAST.CDS.4969 or Bradyrhizobium_japonicum_E109__.RAST.CDS.7961 or Bradyrhizobium_japonicum_E109__.RAST.CDS.7120) or Bradyrhizobium_japonicum_E109__.RAST.CDS.9039
   MetaNetX MNXR1873

122. 3-hydroxyacyl-CoA dehydrogenase (2-Methylacetoacetyl-CoA), EC 1.1.1.35
   (2S,3S)-3-hydroxy-2-methylbutanoyl-CoA(4-) + Nicotinamide adenine dinucleotide <=> 2-methylacetoacetyl-CoA(4-) + proton + Nicotinamide adenine dinucleotide - reduced  (cytosol)
   Genes: (Bradyrhizobium_japonicum_E109__.RAST.CDS.9039 or Bradyrhizobium_japonicum_E109__.RAST.CDS.1505 or Bradyrhizobium_japonicum_E109__.RAST.CDS.8771 or Bradyrhizobium_japonicum_E109__.RAST.CDS.7734 or Bradyrhizobium_japonicum_E109__.RAST.CDS.2984) and Bradyrhizobium_japonicum_E109__.RAST.CDS.9039
   MetaNetX MNXR2909

123. Fatty-Acid- Coenzyme A Ligase (Tetradecanoate), EC 6.2.1.3
   ATP + Coenzyme A + tetradecanoate (n-C14:0) => AMP + Diphosphate + Tetradecanoyl-CoA (n-C14:0CoA)  (cytosol)
   Genes: Bradyrhizobium_japonicum_E109__.RAST.CDS.1109 or Bradyrhizobium_japonicum_E109__.RAST.CDS.1039 or Bradyrhizobium_japonicum_E109__.RAST.CDS.1055 or Bradyrhizobium_japonicum_E109__.RAST.CDS.6616 or Bradyrhizobium_japonicum_E109__.RAST.CDS.1444 or Bradyrhizobium_japonicum_E109__.RAST.CDS.6745 or Bradyrhizobium_japonicum_E109__.RAST.CDS.6854 or Bradyrhizobium_japonicum_E109__.RAST.CDS.146 or Bradyrhizobium_japonicum_E109__.RAST.CDS.747 or Bradyrhizobium_japonicum_E109__.RAST.CDS.839 or Bradyrhizobium_japonicum_E109__.RAST.CDS.6033 or Bradyrhizobium_japonicum_E109__.RAST.CDS.6468 or Bradyrhizobium_japonicum_E109__.RAST.CDS.2727 or Bradyrhizobium_japonicum_E109__.RAST.CDS.8944 or Bradyrhizobium_japonicum_E109__.RAST.CDS.1054 or Bradyrhizobium_japonicum_E109__.RAST.CDS.8826 or Bradyrhizobium_japonicum_E109__.RAST.CDS.6261 or Bradyrhizobium_japonicum_E109__.RAST.CDS.1537 or Bradyrhizobium_japonicum_E109__.RAST.CDS.5268 or Bradyrhizobium_japonicum_E109__.RAST.CDS.6482 or Bradyrhizobium_japonicum_E109__.RAST.CDS.7948 or Bradyrhizobium_japonicum_E109__.RAST.CDS.500 or Bradyrhizobium_japonicum_E109__.RAST.CDS.8822 or Bradyrhizobium_japonicum_E109__.RAST.CDS.6525 or Bradyrhizobium_japonicum_E109__.RAST.CDS.3918 or Bradyrhizobium_japonicum_E109__.RAST.CDS.7115 or Bradyrhizobium_japonicum_E109__.RAST.CDS.8770 or Bradyrhizobium_japonicum_E109__.RAST.CDS.7112 or Bradyrhizobium_japonicum_E109__.RAST.CDS.4234 or Bradyrhizobium_japonicum_E109__.RAST.CDS.1661 or Bradyrhizobium_japonicum_E109__.RAST.CDS.1431 or Bradyrhizobium_japonicum_E109__.RAST.CDS.1596

124. C160 Fatty Acid Activation, EC 6.2.1.3
   ATP + Coenzyme A + Hexadecanoate (n-C16:0) => AMP + Palmitoyl-CoA (n-C16:0CoA) + Diphosphate  (cytosol)
   Genes: Bradyrhizobium_japonicum_E109__.RAST.CDS.6482 or Bradyrhizobium_japonicum_E109__.RAST.CDS.8822 or Bradyrhizobium_japonicum_E109__.RAST.CDS.500 or Bradyrhizobium_japonicum_E109__.RAST.CDS.7948 or Bradyrhizobium_japonicum_E109__.RAST.CDS.5268 or Bradyrhizobium_japonicum_E109__.RAST.CDS.1537 or Bradyrhizobium_japonicum_E109__.RAST.CDS.3918 or Bradyrhizobium_japonicum_E109__.RAST.CDS.6525 or Bradyrhizobium_japonicum_E109__.RAST.CDS.8770 or Bradyrhizobium_japonicum_E109__.RAST.CDS.7115 or Bradyrhizobium_japonicum_E109__.RAST.CDS.7112 or Bradyrhizobium_japonicum_E109__.RAST.CDS.4234 or Bradyrhizobium_japonicum_E109__.RAST.CDS.1596 or Bradyrhizobium_japonicum_E109__.RAST.CDS.1661 or Bradyrhizobium_japonicum_E109__.RAST.CDS.1431 or Bradyrhizobium_japonicum_E109__.RAST.CDS.1444 or Bradyrhizobium_japonicum_E109__.RAST.CDS.6745 or Bradyrhizobium_japonicum_E109__.RAST.CDS.6616 or Bradyrhizobium_japonicum_E109__.RAST.CDS.6854 or Bradyrhizobium_japonicum_E109__.RAST.CDS.1055 or Bradyrhizobium_japonicum_E109__.RAST.CDS.1109 or Bradyrhizobium_japonicum_E109__.RAST.CDS.1039 or Bradyrhizobium_japonicum_E109__.RAST.CDS.6033 or Bradyrhizobium_japonicum_E109__.RAST.CDS.839 or Bradyrhizobium_japonicum_E109__.RAST.CDS.6468 or Bradyrhizobium_japonicum_E109__.RAST.CDS.146 or Bradyrhizobium_japonicum_E109__.RAST.CDS.747 or Bradyrhizobium_japonicum_E109__.RAST.CDS.8826 or Bradyrhizobium_japonicum_E109__.RAST.CDS.1054 or Bradyrhizobium_japonicum_E109__.RAST.CDS.2727 or Bradyrhizobium_japonicum_E109__.RAST.CDS.8944 or Bradyrhizobium_japonicum_E109__.RAST.CDS.6261

125. Fatty-Acid- Coenzyme A Ligase (Hexadecenoate)
   ATP + Coenzyme A + Hexadecenoate (n-C16:1) <=> AMP + Hexadecenoyl-CoA (n-C16:1CoA) + Diphosphate  (cytosol)
   Genes: Bradyrhizobium_japonicum_E109__.RAST.CDS.3918 or Bradyrhizobium_japonicum_E109__.RAST.CDS.6525 or Bradyrhizobium_japonicum_E109__.RAST.CDS.6482 or Bradyrhizobium_japonicum_E109__.RAST.CDS.8822 or Bradyrhizobium_japonicum_E109__.RAST.CDS.500 or Bradyrhizobium_japonicum_E109__.RAST.CDS.7948 or Bradyrhizobium_japonicum_E109__.RAST.CDS.5268 or Bradyrhizobium_japonicum_E109__.RAST.CDS.1537 or Bradyrhizobium_japonicum_E109__.RAST.CDS.4234 or Bradyrhizobium_japonicum_E109__.RAST.CDS.1661 or Bradyrhizobium_japonicum_E109__.RAST.CDS.1596 or Bradyrhizobium_japonicum_E109__.RAST.CDS.1431 or Bradyrhizobium_japonicum_E109__.RAST.CDS.8770 or Bradyrhizobium_japonicum_E109__.RAST.CDS.7115 or Bradyrhizobium_japonicum_E109__.RAST.CDS.7112 or Bradyrhizobium_japonicum_E109__.RAST.CDS.6033 or Bradyrhizobium_japonicum_E109__.RAST.CDS.839 or Bradyrhizobium_japonicum_E109__.RAST.CDS.6468 or Bradyrhizobium_japonicum_E109__.RAST.CDS.146 or Bradyrhizobium_japonicum_E109__.RAST.CDS.747 or Bradyrhizobium_japonicum_E109__.RAST.CDS.1444 or Bradyrhizobium_japonicum_E109__.RAST.CDS.6745 or Bradyrhizobium_japonicum_E109__.RAST.CDS.6616 or Bradyrhizobium_japonicum_E109__.RAST.CDS.6854 or Bradyrhizobium_japonicum_E109__.RAST.CDS.1055 or Bradyrhizobium_japonicum_E109__.RAST.CDS.1039 or Bradyrhizobium_japonicum_E109__.RAST.CDS.1109 or Bradyrhizobium_japonicum_E109__.RAST.CDS.6261 or Bradyrhizobium_japonicum_E109__.RAST.CDS.8826 or Bradyrhizobium_japonicum_E109__.RAST.CDS.1054 or Bradyrhizobium_japonicum_E109__.RAST.CDS.2727 or Bradyrhizobium_japonicum_E109__.RAST.CDS.8944
   MetaNetX MNXR99156

126. C180 Fatty Acid Activation, EC 6.2.1.3
   ATP + Coenzyme A + octadecanoate (n-C18:0) => AMP + Diphosphate + Stearoyl-CoA (n-C18:0CoA)  (cytosol)
   Genes: Bradyrhizobium_japonicum_E109__.RAST.CDS.3918 or Bradyrhizobium_japonicum_E109__.RAST.CDS.6525 or Bradyrhizobium_japonicum_E109__.RAST.CDS.6482 or Bradyrhizobium_japonicum_E109__.RAST.CDS.8822 or Bradyrhizobium_japonicum_E109__.RAST.CDS.7948 or Bradyrhizobium_japonicum_E109__.RAST.CDS.500 or Bradyrhizobium_japonicum_E109__.RAST.CDS.5268 or Bradyrhizobium_japonicum_E109__.RAST.CDS.1537 or Bradyrhizobium_japonicum_E109__.RAST.CDS.4234 or Bradyrhizobium_japonicum_E109__.RAST.CDS.1596 or Bradyrhizobium_japonicum_E109__.RAST.CDS.1661 or Bradyrhizobium_japonicum_E109__.RAST.CDS.1431 or Bradyrhizobium_japonicum_E109__.RAST.CDS.8770 or Bradyrhizobium_japonicum_E109__.RAST.CDS.7115 or Bradyrhizobium_japonicum_E109__.RAST.CDS.7112 or Bradyrhizobium_japonicum_E109__.RAST.CDS.6033 or Bradyrhizobium_japonicum_E109__.RAST.CDS.839 or Bradyrhizobium_japonicum_E109__.RAST.CDS.6468 or Bradyrhizobium_japonicum_E109__.RAST.CDS.146 or Bradyrhizobium_japonicum_E109__.RAST.CDS.747 or Bradyrhizobium_japonicum_E109__.RAST.CDS.1444 or Bradyrhizobium_japonicum_E109__.RAST.CDS.6745 or Bradyrhizobium_japonicum_E109__.RAST.CDS.6616 or Bradyrhizobium_japonicum_E109__.RAST.CDS.6854 or Bradyrhizobium_japonicum_E109__.RAST.CDS.1055 or Bradyrhizobium_japonicum_E109__.RAST.CDS.1039 or Bradyrhizobium_japonicum_E109__.RAST.CDS.1109 or Bradyrhizobium_japonicum_E109__.RAST.CDS.6261 or Bradyrhizobium_japonicum_E109__.RAST.CDS.8826 or Bradyrhizobium_japonicum_E109__.RAST.CDS.1054 or Bradyrhizobium_japonicum_E109__.RAST.CDS.8944 or Bradyrhizobium_japonicum_E109__.RAST.CDS.2727

127. C181 Fatty Acid Activation, EC 6.2.1.3
   ATP + Coenzyme A + octadecenoate (n-C18:1) => AMP + Octadecenoyl-CoA (n-C18:1CoA) + Diphosphate  (cytosol)
   Genes: Bradyrhizobium_japonicum_E109__.RAST.CDS.1431 or Bradyrhizobium_japonicum_E109__.RAST.CDS.1661 or Bradyrhizobium_japonicum_E109__.RAST.CDS.1596 or Bradyrhizobium_japonicum_E109__.RAST.CDS.4234 or Bradyrhizobium_japonicum_E109__.RAST.CDS.8770 or Bradyrhizobium_japonicum_E109__.RAST.CDS.7115 or Bradyrhizobium_japonicum_E109__.RAST.CDS.7112 or Bradyrhizobium_japonicum_E109__.RAST.CDS.6525 or Bradyrhizobium_japonicum_E109__.RAST.CDS.3918 or Bradyrhizobium_japonicum_E109__.RAST.CDS.1537 or Bradyrhizobium_japonicum_E109__.RAST.CDS.5268 or Bradyrhizobium_japonicum_E109__.RAST.CDS.500 or Bradyrhizobium_japonicum_E109__.RAST.CDS.7948 or Bradyrhizobium_japonicum_E109__.RAST.CDS.8822 or Bradyrhizobium_japonicum_E109__.RAST.CDS.6482 or Bradyrhizobium_japonicum_E109__.RAST.CDS.6261 or Bradyrhizobium_japonicum_E109__.RAST.CDS.8944 or Bradyrhizobium_japonicum_E109__.RAST.CDS.2727 or Bradyrhizobium_japonicum_E109__.RAST.CDS.8826 or Bradyrhizobium_japonicum_E109__.RAST.CDS.1054 or Bradyrhizobium_japonicum_E109__.RAST.CDS.747 or Bradyrhizobium_japonicum_E109__.RAST.CDS.146 or Bradyrhizobium_japonicum_E109__.RAST.CDS.6468 or Bradyrhizobium_japonicum_E109__.RAST.CDS.839 or Bradyrhizobium_japonicum_E109__.RAST.CDS.6033 or Bradyrhizobium_japonicum_E109__.RAST.CDS.1039 or Bradyrhizobium_japonicum_E109__.RAST.CDS.1109 or Bradyrhizobium_japonicum_E109__.RAST.CDS.1055 or Bradyrhizobium_japonicum_E109__.RAST.CDS.6854 or Bradyrhizobium_japonicum_E109__.RAST.CDS.6616 or Bradyrhizobium_japonicum_E109__.RAST.CDS.6745 or Bradyrhizobium_japonicum_E109__.RAST.CDS.1444

128. fatty-acid--CoA ligase (ANTEISO15), EC 6.2.1.3
   ATP + Coenzyme A + Fatty acid (Anteiso-C15:0) <=> fa4coa,Anteiso-C15:0 CoA Anteisopentadecanoyl-CoA + AMP + Diphosphate  (cytosol)
   Genes: Bradyrhizobium_japonicum_E109__.RAST.CDS.7112 or Bradyrhizobium_japonicum_E109__.RAST.CDS.8770 or Bradyrhizobium_japonicum_E109__.RAST.CDS.7115 or Bradyrhizobium_japonicum_E109__.RAST.CDS.1431 or Bradyrhizobium_japonicum_E109__.RAST.CDS.1661 or Bradyrhizobium_japonicum_E109__.RAST.CDS.1596 or Bradyrhizobium_japonicum_E109__.RAST.CDS.4234 or Bradyrhizobium_japonicum_E109__.RAST.CDS.5268 or Bradyrhizobium_japonicum_E109__.RAST.CDS.1537 or Bradyrhizobium_japonicum_E109__.RAST.CDS.8822 or Bradyrhizobium_japonicum_E109__.RAST.CDS.500 or Bradyrhizobium_japonicum_E109__.RAST.CDS.7948 or Bradyrhizobium_japonicum_E109__.RAST.CDS.6482 or Bradyrhizobium_japonicum_E109__.RAST.CDS.3918 or Bradyrhizobium_japonicum_E109__.RAST.CDS.6525 or Bradyrhizobium_japonicum_E109__.RAST.CDS.8944 or Bradyrhizobium_japonicum_E109__.RAST.CDS.2727 or Bradyrhizobium_japonicum_E109__.RAST.CDS.8826 or Bradyrhizobium_japonicum_E109__.RAST.CDS.1054 or Bradyrhizobium_japonicum_E109__.RAST.CDS.6261 or Bradyrhizobium_japonicum_E109__.RAST.CDS.1055 or Bradyrhizobium_japonicum_E109__.RAST.CDS.1109 or Bradyrhizobium_japonicum_E109__.RAST.CDS.1039 or Bradyrhizobium_japonicum_E109__.RAST.CDS.6854 or Bradyrhizobium_japonicum_E109__.RAST.CDS.1444 or Bradyrhizobium_japonicum_E109__.RAST.CDS.6745 or Bradyrhizobium_japonicum_E109__.RAST.CDS.6616 or Bradyrhizobium_japonicum_E109__.RAST.CDS.747 or Bradyrhizobium_japonicum_E109__.RAST.CDS.146 or Bradyrhizobium_japonicum_E109__.RAST.CDS.6468 or Bradyrhizobium_japonicum_E109__.RAST.CDS.6033 or Bradyrhizobium_japonicum_E109__.RAST.CDS.839
   MetaNetX MNXR27602

129. fatty-acid--CoA ligase (ANTEISO17), EC 6.2.1.3
   ATP + Coenzyme A + Fatty acid (Anteiso-C17:0) <=> fa12coa,Anteiso-C17:0 CoA Anteisoheptadecanoyl-CoA + AMP + Diphosphate  (cytosol)
   Genes: Bradyrhizobium_japonicum_E109__.RAST.CDS.6261 or Bradyrhizobium_japonicum_E109__.RAST.CDS.8944 or Bradyrhizobium_japonicum_E109__.RAST.CDS.2727 or Bradyrhizobium_japonicum_E109__.RAST.CDS.1054 or Bradyrhizobium_japonicum_E109__.RAST.CDS.8826 or Bradyrhizobium_japonicum_E109__.RAST.CDS.146 or Bradyrhizobium_japonicum_E109__.RAST.CDS.747 or Bradyrhizobium_japonicum_E109__.RAST.CDS.6033 or Bradyrhizobium_japonicum_E109__.RAST.CDS.839 or Bradyrhizobium_japonicum_E109__.RAST.CDS.6468 or Bradyrhizobium_japonicum_E109__.RAST.CDS.1055 or Bradyrhizobium_japonicum_E109__.RAST.CDS.1039 or Bradyrhizobium_japonicum_E109__.RAST.CDS.1109 or Bradyrhizobium_japonicum_E109__.RAST.CDS.1444 or Bradyrhizobium_japonicum_E109__.RAST.CDS.6745 or Bradyrhizobium_japonicum_E109__.RAST.CDS.6616 or Bradyrhizobium_japonicum_E109__.RAST.CDS.6854 or Bradyrhizobium_japonicum_E109__.RAST.CDS.4234 or Bradyrhizobium_japonicum_E109__.RAST.CDS.1431 or Bradyrhizobium_japonicum_E109__.RAST.CDS.1596 or Bradyrhizobium_japonicum_E109__.RAST.CDS.1661 or Bradyrhizobium_japonicum_E109__.RAST.CDS.7115 or Bradyrhizobium_japonicum_E109__.RAST.CDS.8770 or Bradyrhizobium_japonicum_E109__.RAST.CDS.7112 or Bradyrhizobium_japonicum_E109__.RAST.CDS.3918 or Bradyrhizobium_japonicum_E109__.RAST.CDS.6525 or Bradyrhizobium_japonicum_E109__.RAST.CDS.5268 or Bradyrhizobium_japonicum_E109__.RAST.CDS.1537 or Bradyrhizobium_japonicum_E109__.RAST.CDS.6482 or Bradyrhizobium_japonicum_E109__.RAST.CDS.8822 or Bradyrhizobium_japonicum_E109__.RAST.CDS.500 or Bradyrhizobium_japonicum_E109__.RAST.CDS.7948
   MetaNetX MNXR27605

130. fatty-acid--CoA ligase (ISO14), EC 6.2.1.3
   ATP + Coenzyme A + Fatty acid (Iso-C14:0) <=> AMP + fa1coa,Iso-C14:0 CoA Isotetradecanoyl-CoA + Diphosphate  (cytosol)
   Genes: Bradyrhizobium_japonicum_E109__.RAST.CDS.6261 or Bradyrhizobium_japonicum_E109__.RAST.CDS.8826 or Bradyrhizobium_japonicum_E109__.RAST.CDS.1054 or Bradyrhizobium_japonicum_E109__.RAST.CDS.8944 or Bradyrhizobium_japonicum_E109__.RAST.CDS.2727 or Bradyrhizobium_japonicum_E109__.RAST.CDS.6468 or Bradyrhizobium_japonicum_E109__.RAST.CDS.839 or Bradyrhizobium_japonicum_E109__.RAST.CDS.6033 or Bradyrhizobium_japonicum_E109__.RAST.CDS.747 or Bradyrhizobium_japonicum_E109__.RAST.CDS.146 or Bradyrhizobium_japonicum_E109__.RAST.CDS.6854 or Bradyrhizobium_japonicum_E109__.RAST.CDS.6616 or Bradyrhizobium_japonicum_E109__.RAST.CDS.6745 or Bradyrhizobium_japonicum_E109__.RAST.CDS.1444 or Bradyrhizobium_japonicum_E109__.RAST.CDS.1039 or Bradyrhizobium_japonicum_E109__.RAST.CDS.1109 or Bradyrhizobium_japonicum_E109__.RAST.CDS.1055 or Bradyrhizobium_japonicum_E109__.RAST.CDS.1596 or Bradyrhizobium_japonicum_E109__.RAST.CDS.1431 or Bradyrhizobium_japonicum_E109__.RAST.CDS.1661 or Bradyrhizobium_japonicum_E109__.RAST.CDS.4234 or Bradyrhizobium_japonicum_E109__.RAST.CDS.8770 or Bradyrhizobium_japonicum_E109__.RAST.CDS.7115 or Bradyrhizobium_japonicum_E109__.RAST.CDS.7112 or Bradyrhizobium_japonicum_E109__.RAST.CDS.6525 or Bradyrhizobium_japonicum_E109__.RAST.CDS.3918 or Bradyrhizobium_japonicum_E109__.RAST.CDS.500 or Bradyrhizobium_japonicum_E109__.RAST.CDS.7948 or Bradyrhizobium_japonicum_E109__.RAST.CDS.8822 or Bradyrhizobium_japonicum_E109__.RAST.CDS.6482 or Bradyrhizobium_japonicum_E109__.RAST.CDS.1537 or Bradyrhizobium_japonicum_E109__.RAST.CDS.5268
   MetaNetX MNXR27601

131. fatty-acid--CoA ligase (ISO15), EC 6.2.1.3
   ATP + Coenzyme A + Fatty acid (Iso-C15:0) <=> AMP + fa3coa,Iso-C15:0 CoA Isopentadecanoyl-CoA + Diphosphate  (cytosol)
   Genes: Bradyrhizobium_japonicum_E109__.RAST.CDS.2727 or Bradyrhizobium_japonicum_E109__.RAST.CDS.8944 or Bradyrhizobium_japonicum_E109__.RAST.CDS.1054 or Bradyrhizobium_japonicum_E109__.RAST.CDS.8826 or Bradyrhizobium_japonicum_E109__.RAST.CDS.6261 or Bradyrhizobium_japonicum_E109__.RAST.CDS.1055 or Bradyrhizobium_japonicum_E109__.RAST.CDS.1039 or Bradyrhizobium_japonicum_E109__.RAST.CDS.1109 or Bradyrhizobium_japonicum_E109__.RAST.CDS.6745 or Bradyrhizobium_japonicum_E109__.RAST.CDS.1444 or Bradyrhizobium_japonicum_E109__.RAST.CDS.6616 or Bradyrhizobium_japonicum_E109__.RAST.CDS.6854 or Bradyrhizobium_japonicum_E109__.RAST.CDS.146 or Bradyrhizobium_japonicum_E109__.RAST.CDS.747 or Bradyrhizobium_japonicum_E109__.RAST.CDS.6033 or Bradyrhizobium_japonicum_E109__.RAST.CDS.839 or Bradyrhizobium_japonicum_E109__.RAST.CDS.6468 or Bradyrhizobium_japonicum_E109__.RAST.CDS.8770 or Bradyrhizobium_japonicum_E109__.RAST.CDS.7112 or Bradyrhizobium_japonicum_E109__.RAST.CDS.7115 or Bradyrhizobium_japonicum_E109__.RAST.CDS.4234 or Bradyrhizobium_japonicum_E109__.RAST.CDS.1431 or Bradyrhizobium_japonicum_E109__.RAST.CDS.1661 or Bradyrhizobium_japonicum_E109__.RAST.CDS.1596 or Bradyrhizobium_japonicum_E109__.RAST.CDS.5268 or Bradyrhizobium_japonicum_E109__.RAST.CDS.1537 or Bradyrhizobium_japonicum_E109__.RAST.CDS.6482 or Bradyrhizobium_japonicum_E109__.RAST.CDS.8822 or Bradyrhizobium_japonicum_E109__.RAST.CDS.500 or Bradyrhizobium_japonicum_E109__.RAST.CDS.7948 or Bradyrhizobium_japonicum_E109__.RAST.CDS.3918 or Bradyrhizobium_japonicum_E109__.RAST.CDS.6525
   MetaNetX MNXR27603

132. fatty-acid--CoA ligase (ISO16), EC 6.2.1.3
   ATP + Coenzyme A + Fatty acid (iso-C16:0) <=> AMP + fa6coa,Iso-C16:0 CoA Isohexadecanoyl-CoA + Diphosphate  (cytosol)
   Genes: Bradyrhizobium_japonicum_E109__.RAST.CDS.8770 or Bradyrhizobium_japonicum_E109__.RAST.CDS.7115 or Bradyrhizobium_japonicum_E109__.RAST.CDS.7112 or Bradyrhizobium_japonicum_E109__.RAST.CDS.4234 or Bradyrhizobium_japonicum_E109__.RAST.CDS.1596 or Bradyrhizobium_japonicum_E109__.RAST.CDS.1431 or Bradyrhizobium_japonicum_E109__.RAST.CDS.1661 or Bradyrhizobium_japonicum_E109__.RAST.CDS.6482 or Bradyrhizobium_japonicum_E109__.RAST.CDS.8822 or Bradyrhizobium_japonicum_E109__.RAST.CDS.7948 or Bradyrhizobium_japonicum_E109__.RAST.CDS.500 or Bradyrhizobium_japonicum_E109__.RAST.CDS.5268 or Bradyrhizobium_japonicum_E109__.RAST.CDS.1537 or Bradyrhizobium_japonicum_E109__.RAST.CDS.3918 or Bradyrhizobium_japonicum_E109__.RAST.CDS.6525 or Bradyrhizobium_japonicum_E109__.RAST.CDS.8826 or Bradyrhizobium_japonicum_E109__.RAST.CDS.1054 or Bradyrhizobium_japonicum_E109__.RAST.CDS.2727 or Bradyrhizobium_japonicum_E109__.RAST.CDS.8944 or Bradyrhizobium_japonicum_E109__.RAST.CDS.6261 or Bradyrhizobium_japonicum_E109__.RAST.CDS.6745 or Bradyrhizobium_japonicum_E109__.RAST.CDS.1444 or Bradyrhizobium_japonicum_E109__.RAST.CDS.6616 or Bradyrhizobium_japonicum_E109__.RAST.CDS.6854 or Bradyrhizobium_japonicum_E109__.RAST.CDS.1055 or Bradyrhizobium_japonicum_E109__.RAST.CDS.1039 or Bradyrhizobium_japonicum_E109__.RAST.CDS.1109 or Bradyrhizobium_japonicum_E109__.RAST.CDS.6033 or Bradyrhizobium_japonicum_E109__.RAST.CDS.839 or Bradyrhizobium_japonicum_E109__.RAST.CDS.6468 or Bradyrhizobium_japonicum_E109__.RAST.CDS.146 or Bradyrhizobium_japonicum_E109__.RAST.CDS.747
   MetaNetX MNXR27604

133. fatty-acid--CoA ligase (ISO17), EC 6.2.1.3
   ATP + Coenzyme A + Fatty acid (Iso-C17:0) <=> AMP + fa11coa, Iso-C17:0 CoA Isoheptadecanoyl-CoA + Diphosphate  (cytosol)
   Genes: Bradyrhizobium_japonicum_E109__.RAST.CDS.6482 or Bradyrhizobium_japonicum_E109__.RAST.CDS.8822 or Bradyrhizobium_japonicum_E109__.RAST.CDS.500 or Bradyrhizobium_japonicum_E109__.RAST.CDS.7948 or Bradyrhizobium_japonicum_E109__.RAST.CDS.5268 or Bradyrhizobium_japonicum_E109__.RAST.CDS.1537 or Bradyrhizobium_japonicum_E109__.RAST.CDS.3918 or Bradyrhizobium_japonicum_E109__.RAST.CDS.6525 or Bradyrhizobium_japonicum_E109__.RAST.CDS.7115 or Bradyrhizobium_japonicum_E109__.RAST.CDS.8770 or Bradyrhizobium_japonicum_E109__.RAST.CDS.7112 or Bradyrhizobium_japonicum_E109__.RAST.CDS.4234 or Bradyrhizobium_japonicum_E109__.RAST.CDS.1661 or Bradyrhizobium_japonicum_E109__.RAST.CDS.1596 or Bradyrhizobium_japonicum_E109__.RAST.CDS.1431 or Bradyrhizobium_japonicum_E109__.RAST.CDS.6745 or Bradyrhizobium_japonicum_E109__.RAST.CDS.1444 or Bradyrhizobium_japonicum_E109__.RAST.CDS.6616 or Bradyrhizobium_japonicum_E109__.RAST.CDS.6854 or Bradyrhizobium_japonicum_E109__.RAST.CDS.1055 or Bradyrhizobium_japonicum_E109__.RAST.CDS.1039 or Bradyrhizobium_japonicum_E109__.RAST.CDS.1109 or Bradyrhizobium_japonicum_E109__.RAST.CDS.6033 or Bradyrhizobium_japonicum_E109__.RAST.CDS.839 or Bradyrhizobium_japonicum_E109__.RAST.CDS.6468 or Bradyrhizobium_japonicum_E109__.RAST.CDS.146 or Bradyrhizobium_japonicum_E109__.RAST.CDS.747 or Bradyrhizobium_japonicum_E109__.RAST.CDS.8826 or Bradyrhizobium_japonicum_E109__.RAST.CDS.1054 or Bradyrhizobium_japonicum_E109__.RAST.CDS.8944 or Bradyrhizobium_japonicum_E109__.RAST.CDS.2727 or Bradyrhizobium_japonicum_E109__.RAST.CDS.6261
   MetaNetX MNXR27606

134. 3-hydroxyacyl-CoA dehydrogenase (acetoacetyl-CoA), EC 1.1.1.35
   Acetoacetyl-CoA + proton + Nicotinamide adenine dinucleotide - reduced <=> (S)-3-hydroxybutanoyl-CoA(4-) + Nicotinamide adenine dinucleotide  (cytosol)
   Genes: (Bradyrhizobium_japonicum_E109__.RAST.CDS.1505 or Bradyrhizobium_japonicum_E109__.RAST.CDS.7734 or Bradyrhizobium_japonicum_E109__.RAST.CDS.2984 or Bradyrhizobium_japonicum_E109__.RAST.CDS.8771 or Bradyrhizobium_japonicum_E109__.RAST.CDS.9039) and Bradyrhizobium_japonicum_E109__.RAST.CDS.9039
   MetaNetX MNXR2899

135. 3-hydroxyacyl-CoA dehydrogenase (3-oxohexanoyl-CoA), EC 1.1.1.35
   3-Oxohexanoyl-CoA + proton + Nicotinamide adenine dinucleotide - reduced <=> (S)-3-Hydroxyhexanoyl-CoA + Nicotinamide adenine dinucleotide  (cytosol)
   Genes: Bradyrhizobium_japonicum_E109__.RAST.CDS.9039 and (Bradyrhizobium_japonicum_E109__.RAST.CDS.8771 or Bradyrhizobium_japonicum_E109__.RAST.CDS.7734 or Bradyrhizobium_japonicum_E109__.RAST.CDS.2984 or Bradyrhizobium_japonicum_E109__.RAST.CDS.1505 or Bradyrhizobium_japonicum_E109__.RAST.CDS.9039)
   MetaNetX MNXR2901

136. 3-hydroxyacyl-CoA dehydrogenase (3-oxooctanoyl-CoA), EC 1.1.1.35
   3-Oxooctanoyl-CoA + proton + Nicotinamide adenine dinucleotide - reduced <=> (S)-3-Hydroxyoctanoyl-CoA + Nicotinamide adenine dinucleotide  (cytosol)
   Genes: Bradyrhizobium_japonicum_E109__.RAST.CDS.9039 and (Bradyrhizobium_japonicum_E109__.RAST.CDS.9039 or Bradyrhizobium_japonicum_E109__.RAST.CDS.7734 or Bradyrhizobium_japonicum_E109__.RAST.CDS.2984 or Bradyrhizobium_japonicum_E109__.RAST.CDS.8771 or Bradyrhizobium_japonicum_E109__.RAST.CDS.1505)
   MetaNetX MNXR2902

137. 3-hydroxyacyl-CoA dehydratase (3-hydroxyoctanoyl-CoA), EC 4.2.1.17
   (S)-3-Hydroxyoctanoyl-CoA <=> Water + trans-Oct-2-enoyl-CoA  (cytosol)
   Genes: Bradyrhizobium_japonicum_E109__.RAST.CDS.8771 or Bradyrhizobium_japonicum_E109__.RAST.CDS.7734 or Bradyrhizobium_japonicum_E109__.RAST.CDS.157 or Bradyrhizobium_japonicum_E109__.RAST.CDS.3803 or Bradyrhizobium_japonicum_E109__.RAST.CDS.160 or Bradyrhizobium_japonicum_E109__.RAST.CDS.7111 or Bradyrhizobium_japonicum_E109__.RAST.CDS.7468 or Bradyrhizobium_japonicum_E109__.RAST.CDS.4969 or Bradyrhizobium_japonicum_E109__.RAST.CDS.8796 or Bradyrhizobium_japonicum_E109__.RAST.CDS.7120 or Bradyrhizobium_japonicum_E109__.RAST.CDS.7961 or Bradyrhizobium_japonicum_E109__.RAST.CDS.7234 or Bradyrhizobium_japonicum_E109__.RAST.CDS.3597 or Bradyrhizobium_japonicum_E109__.RAST.CDS.541 or Bradyrhizobium_japonicum_E109__.RAST.CDS.7117 or Bradyrhizobium_japonicum_E109__.RAST.CDS.131 or Bradyrhizobium_japonicum_E109__.RAST.CDS.1311 or Bradyrhizobium_japonicum_E109__.RAST.CDS.3843 or Bradyrhizobium_japonicum_E109__.RAST.CDS.3835 or Bradyrhizobium_japonicum_E109__.RAST.CDS.8913 or Bradyrhizobium_japonicum_E109__.RAST.CDS.2512 or Bradyrhizobium_japonicum_E109__.RAST.CDS.4354 or Bradyrhizobium_japonicum_E109__.RAST.CDS.1275 or Bradyrhizobium_japonicum_E109__.RAST.CDS.7450
   MetaNetX MNXR1867

138. acyl-CoA dehydrogenase (octanoyl-CoA), reversed, EC 1.3.8.7, 1.3.8.8
   proton + Nicotinamide adenine dinucleotide - reduced + trans-Oct-2-enoyl-CoA => Nicotinamide adenine dinucleotide + Octanoyl-CoA (n-C8:0CoA)  (cytosol)
   Genes: Bradyrhizobium_japonicum_E109__.RAST.CDS.1603 or Bradyrhizobium_japonicum_E109__.RAST.CDS.1604
   MetaNetX MNXR415

139. 3-hydroxyacyl-CoA dehydrogenase (3-oxodecanoyl-CoA), EC 1.1.1.35
   3-Oxodecanoyl-CoA + proton + Nicotinamide adenine dinucleotide - reduced <=> (S)-3-Hydroxydecanoyl-CoA + Nicotinamide adenine dinucleotide  (cytosol)
   Genes: (Bradyrhizobium_japonicum_E109__.RAST.CDS.9039 or Bradyrhizobium_japonicum_E109__.RAST.CDS.7734 or Bradyrhizobium_japonicum_E109__.RAST.CDS.2984 or Bradyrhizobium_japonicum_E109__.RAST.CDS.8771 or Bradyrhizobium_japonicum_E109__.RAST.CDS.1505) and Bradyrhizobium_japonicum_E109__.RAST.CDS.9039
   MetaNetX MNXR2903

140. 3-hydroxyacyl-CoA dehydratase (3-hydroxydecanoyl-CoA), EC 4.2.1.17
   (S)-3-Hydroxydecanoyl-CoA <=> trans-Dec-2-enoyl-CoA + Water  (cytosol)
   Genes: Bradyrhizobium_japonicum_E109__.RAST.CDS.3597 or Bradyrhizobium_japonicum_E109__.RAST.CDS.541 or Bradyrhizobium_japonicum_E109__.RAST.CDS.7117 or Bradyrhizobium_japonicum_E109__.RAST.CDS.131 or Bradyrhizobium_japonicum_E109__.RAST.CDS.1311 or Bradyrhizobium_japonicum_E109__.RAST.CDS.3843 or Bradyrhizobium_japonicum_E109__.RAST.CDS.3835 or Bradyrhizobium_japonicum_E109__.RAST.CDS.8913 or Bradyrhizobium_japonicum_E109__.RAST.CDS.2512 or Bradyrhizobium_japonicum_E109__.RAST.CDS.4354 or Bradyrhizobium_japonicum_E109__.RAST.CDS.1275 or Bradyrhizobium_japonicum_E109__.RAST.CDS.7450 or Bradyrhizobium_japonicum_E109__.RAST.CDS.8771 or Bradyrhizobium_japonicum_E109__.RAST.CDS.7734 or Bradyrhizobium_japonicum_E109__.RAST.CDS.157 or Bradyrhizobium_japonicum_E109__.RAST.CDS.3803 or Bradyrhizobium_japonicum_E109__.RAST.CDS.160 or Bradyrhizobium_japonicum_E109__.RAST.CDS.7111 or Bradyrhizobium_japonicum_E109__.RAST.CDS.7468 or Bradyrhizobium_japonicum_E109__.RAST.CDS.4969 or Bradyrhizobium_japonicum_E109__.RAST.CDS.8796 or Bradyrhizobium_japonicum_E109__.RAST.CDS.7961 or Bradyrhizobium_japonicum_E109__.RAST.CDS.7120 or Bradyrhizobium_japonicum_E109__.RAST.CDS.7234
   MetaNetX MNXR1868

141. acyl-CoA dehydrogenase (decanoyl-CoA), reversed, EC 1.3.8.7, 1.3.8.8
   trans-Dec-2-enoyl-CoA + proton + Nicotinamide adenine dinucleotide - reduced => Decanoyl-CoA (n-C10:0CoA) + Nicotinamide adenine dinucleotide  (cytosol)
   Genes: Bradyrhizobium_japonicum_E109__.RAST.CDS.1603 or Bradyrhizobium_japonicum_E109__.RAST.CDS.1604
   MetaNetX MNXR417

142. 3-hydroxyacyl-CoA dehydrogenase (3-oxododecanoyl-CoA), EC 1.1.1.35
   3-Oxododecanoyl-CoA + proton + Nicotinamide adenine dinucleotide - reduced <=> (S)-3-Hydroxydodecanoyl-CoA + Nicotinamide adenine dinucleotide  (cytosol)
   Genes: (Bradyrhizobium_japonicum_E109__.RAST.CDS.8771 or Bradyrhizobium_japonicum_E109__.RAST.CDS.7734 or Bradyrhizobium_japonicum_E109__.RAST.CDS.2984 or Bradyrhizobium_japonicum_E109__.RAST.CDS.1505 or Bradyrhizobium_japonicum_E109__.RAST.CDS.9039) and Bradyrhizobium_japonicum_E109__.RAST.CDS.9039
   MetaNetX MNXR2904

143. 3-hydroxyacyl-CoA dehydratase (3-hydroxydodecanoyl-CoA), EC 4.2.1.17
   (S)-3-Hydroxydodecanoyl-CoA <=> trans-Dodec-2-enoyl-CoA + Water  (cytosol)
   Genes: Bradyrhizobium_japonicum_E109__.RAST.CDS.7234 or Bradyrhizobium_japonicum_E109__.RAST.CDS.7961 or Bradyrhizobium_japonicum_E109__.RAST.CDS.7120 or Bradyrhizobium_japonicum_E109__.RAST.CDS.8796 or Bradyrhizobium_japonicum_E109__.RAST.CDS.4969 or Bradyrhizobium_japonicum_E109__.RAST.CDS.7468 or Bradyrhizobium_japonicum_E109__.RAST.CDS.7111 or Bradyrhizobium_japonicum_E109__.RAST.CDS.3803 or Bradyrhizobium_japonicum_E109__.RAST.CDS.160 or Bradyrhizobium_japonicum_E109__.RAST.CDS.157 or Bradyrhizobium_japonicum_E109__.RAST.CDS.7734 or Bradyrhizobium_japonicum_E109__.RAST.CDS.8771 or Bradyrhizobium_japonicum_E109__.RAST.CDS.7450 or Bradyrhizobium_japonicum_E109__.RAST.CDS.1275 or Bradyrhizobium_japonicum_E109__.RAST.CDS.4354 or Bradyrhizobium_japonicum_E109__.RAST.CDS.2512 or Bradyrhizobium_japonicum_E109__.RAST.CDS.8913 or Bradyrhizobium_japonicum_E109__.RAST.CDS.3835 or Bradyrhizobium_japonicum_E109__.RAST.CDS.3843 or Bradyrhizobium_japonicum_E109__.RAST.CDS.1311 or Bradyrhizobium_japonicum_E109__.RAST.CDS.131 or Bradyrhizobium_japonicum_E109__.RAST.CDS.7117 or Bradyrhizobium_japonicum_E109__.RAST.CDS.541 or Bradyrhizobium_japonicum_E109__.RAST.CDS.3597
   MetaNetX MNXR1869

144. acyl-CoA dehydrogenase (dodecanoyl-CoA), reversed, EC 1.3.8.7, 1.3.8.8
   trans-Dodec-2-enoyl-CoA + proton + Nicotinamide adenine dinucleotide - reduced => Dodecanoyl-CoA (n-C12:0CoA) + Nicotinamide adenine dinucleotide  (cytosol)
   Genes: Bradyrhizobium_japonicum_E109__.RAST.CDS.1603 or Bradyrhizobium_japonicum_E109__.RAST.CDS.1604
   MetaNetX MNXR419

145. 3-hydroxyacyl-CoA dehydrogenase (3-oxotetradecanoyl-CoA), EC 1.1.1.35
   3-Oxotetradecanoyl-CoA + proton + Nicotinamide adenine dinucleotide - reduced <=> (S)-3-Hydroxytetradecanoyl-CoA + Nicotinamide adenine dinucleotide  (cytosol)
   Genes: (Bradyrhizobium_japonicum_E109__.RAST.CDS.9039 or Bradyrhizobium_japonicum_E109__.RAST.CDS.7734 or Bradyrhizobium_japonicum_E109__.RAST.CDS.2984 or Bradyrhizobium_japonicum_E109__.RAST.CDS.8771 or Bradyrhizobium_japonicum_E109__.RAST.CDS.1505) and Bradyrhizobium_japonicum_E109__.RAST.CDS.9039
   MetaNetX MNXR2905

146. 3-hydroxyacyl-CoA dehydratase (3-hydroxytetradecanoyl-CoA), EC 4.2.1.17
   (S)-3-Hydroxytetradecanoyl-CoA <=> Water + trans-Tetradec-2-enoyl-CoA  (cytosol)
   Genes: Bradyrhizobium_japonicum_E109__.RAST.CDS.1275 or Bradyrhizobium_japonicum_E109__.RAST.CDS.7450 or Bradyrhizobium_japonicum_E109__.RAST.CDS.8913 or Bradyrhizobium_japonicum_E109__.RAST.CDS.2512 or Bradyrhizobium_japonicum_E109__.RAST.CDS.4354 or Bradyrhizobium_japonicum_E109__.RAST.CDS.131 or Bradyrhizobium_japonicum_E109__.RAST.CDS.1311 or Bradyrhizobium_japonicum_E109__.RAST.CDS.3843 or Bradyrhizobium_japonicum_E109__.RAST.CDS.3835 or Bradyrhizobium_japonicum_E109__.RAST.CDS.3597 or Bradyrhizobium_japonicum_E109__.RAST.CDS.541 or Bradyrhizobium_japonicum_E109__.RAST.CDS.7117 or Bradyrhizobium_japonicum_E109__.RAST.CDS.8796 or Bradyrhizobium_japonicum_E109__.RAST.CDS.4969 or Bradyrhizobium_japonicum_E109__.RAST.CDS.7961 or Bradyrhizobium_japonicum_E109__.RAST.CDS.7120 or Bradyrhizobium_japonicum_E109__.RAST.CDS.7234 or Bradyrhizobium_japonicum_E109__.RAST.CDS.7468 or Bradyrhizobium_japonicum_E109__.RAST.CDS.3803 or Bradyrhizobium_japonicum_E109__.RAST.CDS.160 or Bradyrhizobium_japonicum_E109__.RAST.CDS.7111 or Bradyrhizobium_japonicum_E109__.RAST.CDS.8771 or Bradyrhizobium_japonicum_E109__.RAST.CDS.7734 or Bradyrhizobium_japonicum_E109__.RAST.CDS.157
   MetaNetX MNXR1870

147. acyl-CoA dehydrogenase (tetradecanoyl-CoA), reversed, EC 1.3.8.7, 1.3.8.8
   proton + Nicotinamide adenine dinucleotide - reduced + trans-Tetradec-2-enoyl-CoA => Nicotinamide adenine dinucleotide + Tetradecanoyl-CoA (n-C14:0CoA)  (cytosol)
   Genes: Bradyrhizobium_japonicum_E109__.RAST.CDS.1604 or Bradyrhizobium_japonicum_E109__.RAST.CDS.1603
   MetaNetX MNXR421

148. 3-hydroxyacyl-CoA dehydrogenase (3-oxohexadecanoyl-CoA), EC 1.1.1.35
   3-oxopalmitoyl-CoA(4-) + proton + Nicotinamide adenine dinucleotide - reduced <=> (S)-3-Hydroxyhexadecanoyl-CoA + Nicotinamide adenine dinucleotide  (cytosol)
   Genes: Bradyrhizobium_japonicum_E109__.RAST.CDS.9039 and (Bradyrhizobium_japonicum_E109__.RAST.CDS.7734 or Bradyrhizobium_japonicum_E109__.RAST.CDS.2984 or Bradyrhizobium_japonicum_E109__.RAST.CDS.8771 or Bradyrhizobium_japonicum_E109__.RAST.CDS.1505 or Bradyrhizobium_japonicum_E109__.RAST.CDS.9039)
   MetaNetX MNXR2906

149. 3-hydroxyacyl-CoA dehydratase (3-hydroxyhexadecanoyl-CoA), EC 4.2.1.17
   (S)-3-Hydroxyhexadecanoyl-CoA <=> Water + trans-Hexadec-2-enoyl-CoA  (cytosol)
   Genes: Bradyrhizobium_japonicum_E109__.RAST.CDS.4969 or Bradyrhizobium_japonicum_E109__.RAST.CDS.8796 or Bradyrhizobium_japonicum_E109__.RAST.CDS.7120 or Bradyrhizobium_japonicum_E109__.RAST.CDS.7961 or Bradyrhizobium_japonicum_E109__.RAST.CDS.7234 or Bradyrhizobium_japonicum_E109__.RAST.CDS.7468 or Bradyrhizobium_japonicum_E109__.RAST.CDS.3803 or Bradyrhizobium_japonicum_E109__.RAST.CDS.160 or Bradyrhizobium_japonicum_E109__.RAST.CDS.7111 or Bradyrhizobium_japonicum_E109__.RAST.CDS.8771 or Bradyrhizobium_japonicum_E109__.RAST.CDS.7734 or Bradyrhizobium_japonicum_E109__.RAST.CDS.157 or Bradyrhizobium_japonicum_E109__.RAST.CDS.1275 or Bradyrhizobium_japonicum_E109__.RAST.CDS.7450 or Bradyrhizobium_japonicum_E109__.RAST.CDS.8913 or Bradyrhizobium_japonicum_E109__.RAST.CDS.2512 or Bradyrhizobium_japonicum_E109__.RAST.CDS.4354 or Bradyrhizobium_japonicum_E109__.RAST.CDS.131 or Bradyrhizobium_japonicum_E109__.RAST.CDS.1311 or Bradyrhizobium_japonicum_E109__.RAST.CDS.3843 or Bradyrhizobium_japonicum_E109__.RAST.CDS.3835 or Bradyrhizobium_japonicum_E109__.RAST.CDS.3597 or Bradyrhizobium_japonicum_E109__.RAST.CDS.541 or Bradyrhizobium_japonicum_E109__.RAST.CDS.7117
   MetaNetX MNXR1871

150. acyl-CoA dehydrogenase (hexadecanoyl-CoA), irreversible, EC 1.3.8.7, 1.3.8.8
   proton + trans-Hexadec-2-enoyl-CoA + Nicotinamide adenine dinucleotide - reduced => Nicotinamide adenine dinucleotide + Palmitoyl-CoA (n-C16:0CoA)  (cytosol)
   Genes: Bradyrhizobium_japonicum_E109__.RAST.CDS.1603 or Bradyrhizobium_japonicum_E109__.RAST.CDS.1604
   MetaNetX MNXR423

151. 3-hydroxyadipyl-CoA dehydrogenase (NADH), EC 1.1.1.35
   (3S)-3-Hydroxyadipyl-CoA + Nicotinamide adenine dinucleotide => proton + Nicotinamide adenine dinucleotide - reduced + 3-Oxoadipyl-CoA  (cytosol)
   Genes: Bradyrhizobium_japonicum_E109__.RAST.CDS.9039 and (Bradyrhizobium_japonicum_E109__.RAST.CDS.9039 or Bradyrhizobium_japonicum_E109__.RAST.CDS.1505 or Bradyrhizobium_japonicum_E109__.RAST.CDS.8771 or Bradyrhizobium_japonicum_E109__.RAST.CDS.7734 or Bradyrhizobium_japonicum_E109__.RAST.CDS.2984)
   MetaNetX MNXR60328